One subsystem of AGORA2 Shigella flexneri 5a str M90T, a genome-scale metabolic model of Shigella flexneri 5a str M90T, version 2.01: 3 reactions and 2 genes.

reaction | equation | compartment | EC | gene rule | PMID
nitric oxide dioxygenase | NADH + 2 Nitric oxide + 2 O2 → H+ + NAD+ + 2 Nitrate | cytosol | 1.14.12.17 | 1086030.3.2836_88.peg | -
nitric oxide dioxygenase | NADPH + 2 Nitric oxide + 2 O2 → H+ + NADP+ + 2 Nitrate | cytosol | 1.14.12.17 | 1086030.3.2836_88.peg | -
Ureidoglycolate hydrolase | H2O + 2 H+ + (-)-Ureidoglycolate → CO2 + glyoxylate + 2 Ammonium | cytosol | 3.5.3.19 | Shigella_flexneri_5a_str_M90T__.RAST.CDS.3031 | -

Genes: 1086030.3.2836_88.peg, Shigella_flexneri_5a_str_M90T__.RAST.CDS.3031

Subsystem: Nitrogen metabolism